Butanoate metabolism in unclassified Bacteroidales (metagenomic species pangenome msp_0743)
Subsystem of Gut microbiome atlas model msp_0743, a genome-scale metabolic model of unclassified Bacteroidales (metagenomic species pangenome msp_0743). It holds 9 reactions.
The model file names no subsystems; reactions are grouped by the subsystem or pathway that their identifiers have in BiGG, VMH, KEGG or MetaCyc, so a group may be only a fragment of its pathway.

reaction | equation | compartment | EC | gene rule | PMID
rxn00869: butyraldehyde:NAD+ oxidoreductase (CoA-acetylating) | NAD + CoA + Butanal → NADH + H+ + Butyryl-CoA | cytosol | 1.2.1.10, 1.2.1.57 | - | -
rxn00871: Butanoyl-CoA:orthophosphate butanoyltransferase | Phosphate + H+ + Butyryl-CoA ⇌ CoA + Butanoylphosphate | cytosol | 2.3.1.19 | - | -
rxn01236: ATP:butyrate 1-phosphotransferase | ADP + Butanoylphosphate → ATP + H+ + Butyrate | cytosol | 2.7.2.7 | - | -
rxn00875: Butanoyl-CoA:acetate CoA-transferase | Acetate + Butyryl-CoA → Acetyl-CoA + Butyrate | cytosol | 2.8.3.8 | - | -
rxn03641: acetyl-CoA: 4-hydroxybutanoate CoA transferase | Acetyl-CoA + 4-Hydroxybutanoate ⇌ Acetate + 4-Hydroxybutyryl-CoA | cytosol | 2.8.3.- | - | -
rxn03642: 4-hydroxybutyryl-CoA dehydratase | 4-Hydroxybutyryl-CoA ⇌ H2O + 3-Butenoyl-CoA | cytosol | 4.2.1.120 | - | -
rxn02171: Vinylacetyl-CoA delta3-delta2-isomerase | 3-Butenoyl-CoA ⇌ Crotonyl-CoA | cytosol | 5.3.3.3 | - | -
rxn01201: 4-Hydroxybutanoate:NAD+ oxidoreductase | NADH + H+ + 4-Oxobutanoate → NAD + 4-Hydroxybutanoate | cytosol | 1.1.1.61 | - | -
rxn03468: 3-Butyn-1-al:NAD+ oxidoreductase | H2O + NAD + 3-Butyn-1-al → NADH + 2 H+ + 3-Butynoate | cytosol | 1.2.1.3 | - | -